DTTP biosynthesis in Nonlabens arenilitoris

Class: Pyrimidine metabolism. Proteins placed by automatic annotation (unreviewed entries).

Member: thymidylate synthase (EC 2.1.1.45). Genes: thyA (BST92_04010, A0A2S7U954)
  dUMP + (6R)-5,10-methylene-5,6,7,8-tetrahydrofolate = 7,8-dihydrofolate + dTMP [RHEA:12104]
